Organism: Kinneretia aquatilis. Proteins placed by automatic annotation (unreviewed entries).

Member: 3-deoxy-8-phosphooctulonate synthase (EC 2.5.1.55). Genes: kdsA (C1O66_22820, A0A2N8KSU1)
  D-arabinose 5-phosphate + phosphoenolpyruvate + H2O = 3-deoxy-alpha-D-manno-2-octulosonate-8-phosphate + phosphate [RHEA:14053]

Pathway: lipopolysaccharide biosynthesis (bacterial outer membrane biogenesis) in Kinneretia aquatilis.
